Tetrahydrofolate interconversion in Actinidia rufa

Class: One-carbon metabolism. Proteins placed by automatic annotation (unreviewed entries).

Member: glycine hydroxymethyltransferase (EC 2.1.2.1). Genes: Acr_00g0088470 (A0A7J0DX24), Acr_01g0009050 (A0A7J0E4K1), Acr_08g0014180 (A0A7J0F2U8), Acr_10g0001030 (A0A7J0F7Q4), Acr_11g0003570 (A0A7J0FBI7), Acr_13g0012830 (A0A7J0FMS5), Acr_20g0003640 (A0A7J0GCL6), Acr_20g0003570 (A0A7J0GCP2), Acr_20g0003590 (A0A7J0GCR6)
  (6R)-5,10-methylene-5,6,7,8-tetrahydrofolate + glycine + H2O = (6S)-5,6,7,8-tetrahydrofolate + L-serine [RHEA:15481]
Member: methylenetetrahydrofolate reductase (NADH) (EC 1.5.1.54); methylenetetrahydrofolate reductase [NAD(P)H] (EC 1.5.1.20). Genes: Acr_01g0010250 (A0A7J0E4V9)
  (6S)-5-methyl-5,6,7,8-tetrahydrofolate + NAD(+) = (6R)-5,10-methylene-5,6,7,8-tetrahydrofolate + NADH + H(+) [RHEA:19821]
Member: formate--tetrahydrofolate ligase (EC 6.3.4.3). Genes: Acr_23g0013590 (A0A7J0GQR8)
  (6S)-5,6,7,8-tetrahydrofolate + formate + ATP = (6R)-10-formyltetrahydrofolate + ADP + phosphate [RHEA:20221]
Other members. Genes: Acr_13g0003420 (A0A7J0FJR5)
